A KEGG organism pathway
Organism: Streptomyces californicus (Prokaryotes > Bacteria > Actinomycetota > Streptomyces)
The steps and any description are KEGG's general ones. This genome's genes are matched to them by orthology.
Only part of this genome's gene assignments is listed here.

[Genes]
  I6J39_18680: RNA degradosome polyphosphate kinase [K00937; EC 2.7.4.1]
  I6J39_26995: polyribonucleotide nucleotidyltransferase [K00962; EC 2.7.7.8]
  I6J39_17220: CCA tRNA nucleotidyltransferase [K00970; EC 2.7.7.19]
  eno (I6J39_01150): phosphopyruvate hydratase [K01689; EC 4.2.1.11]
  eno (I6J39_12900): phosphopyruvate hydratase [K01689; EC 4.2.1.11]
  rho (I6J39_01075): transcription termination factor Rho [K03628]
  rho (I6J39_24835): transcription termination factor Rho [K03628]
  recQ (I6J39_20900): DNA helicase RecQ [K03654; EC 5.6.2.4]
  I6J39_27360: RecQ family ATP-dependent DNA helicase [K03654; EC 5.6.2.4]
  dnaK (I6J39_15765): molecular chaperone DnaK [K04043]
  groL (I6J39_14960): chaperonin GroEL [K04077; EC 5.6.1.7]
  groL (I6J39_21845): chaperonin GroEL [K04077; EC 5.6.1.7]
  I6J39_10230: Rne/Rng family ribonuclease [K08300; EC 3.1.26.12]
  ppk2 (I6J39_31115): polyphosphate kinase 2 [K22468; EC 2.7.4.34]

This pathway is RNA degradation - Streptomyces californicus.
KEGG pathway scal03018
Class: Genetic Information Processing > Folding, sorting and degradation

The correct processing, quality control and turnover of cellular RNA molecules are critical to many aspects in the expression of genetic information. In eukaryotes, two major pathways of mRNA decay exist and both pathways are initiated by poly(A) shortening of the mRNA. In the 5' to 3' pathway, this is followed by decapping which then permits the 5' to 3' exonucleolytic degradation of transcripts. In the 3' to 5' pathway, the exosome, a large multisubunit complex, plays a key role. The exosome exists in archaeal cells, too. In bacteria, endoribonuclease E, a key enzyme involved in RNA decay and processing, organizes a protein complex called degradosome. RNase E or R interacts with the phosphate-dependent exoribonuclease polynucleotide phosphorylase, DEAD-box helicases, and additional factors in the RNA-degrading complex.
